L-lysine degradation via saccharopine pathway in Glarea lozoyensis ATCC 20868

Class: Amino-acid degradation. Proteins placed by automatic annotation (unreviewed entries).

Other members. Genes: GLAREA_10242 (S3E886)
